ethylene glycol biosynthesis (engineered) in Candidatus Gallimonas merdigallinarum
Subsystem of Gallimonas_merdigallinarum_corn_gapFilled_adapted (ParkinsonLab/Chicken_microbiome), a genome-scale metabolic model of Candidatus Gallimonas merdigallinarum. It holds 4 reactions and 2 genes.

- NADP + Ethanol <-> H+ + NADPH + Acetaldehyde in the cytosol. Ethanol:NADP+ oxidoreductase (EC 1.1.1.2), encoded by k141_301_2145_1060.
- NADP + Glycerol <-> H+ + NADPH + D-Glyceraldehyde in the cytosol. Glycerol:NADP+ oxidoreductase (EC 1.1.1.2), encoded by k141_301_2145_1060 or k141_935_1976_1185.
- NADP + Tryptophol <-> H+ + NADPH + Indoleacetaldehyde in the cytosol. indole-3-ethanol:NADP+ oxidoreductase (EC 1.1.1.2), encoded by k141_301_2145_1060.
- NADP + 6-Hydroxyhexanoate <-> H+ + NADPH + 6-Oxohexanoate in the cytosol. 6-Hydroxyhexanoate:NADP+ oxidoreductase (EC 1.1.1.2), encoded by k141_301_2145_1060.